AGORA2 Parabacteroides distasonis ERR2221129: Biotin metabolism
Organism: Parabacteroides distasonis ERR2221129
5 reactions and 8 genes.
Reactions are grouped by the subsystem they have in other AGORA2 strains.

1. 8-amino-7-oxononanoate synthase (AOXSr), EC 2.3.1.47
   L-alanine + H+ + Pimeloyl-CoA <-> 8-Amino-7-oxononanoate + CO2 + CoA  (cytoplasm)
   Genes: ERR2221129.contigs.RAST.CDS.1615 or ERR2221129.contigs.RAST.CDS.1655
   MetaNetX MNXR733

2. adenosylmethionine-8-amino-7-oxononanoate transaminase (AMAOTr), EC 2.6.1.62
   8-Amino-7-oxononanoate + S-Adenosyl-L-methionine <-> S-Adenosyl-4-methylthio-2-oxobutanoate + 7,8-Diaminononanoate  (cytoplasm)
   Genes: ERR2221129.contigs.RAST.CDS.1616
   MetaNetX MNXR700

3. dethiobiotin synthase (DBTS), EC 6.3.3.3
   ATP + CO2 + 7,8-Diaminononanoate -> ADP + Dethiobiotin + 3 H+ + phosphate  (cytoplasm)
   Genes: ERR2221129.contigs.RAST.CDS.1612
   MetaNetX MNXR1455

4. Biotin synthase (BTS4), EC 2.8.1.6
   S-Adenosyl-L-methionine + Dethiobiotin + Sulfur -> Biotin + 5-Deoxyadenosine + H+ + L-methionine  (cytoplasm)
   Genes: ERR2221129.contigs.RAST.CDS.2125 or ERR2221129.contigs.RAST.CDS.1617
   MetaNetX MNXR81823

5. biotin-carboxyl-carrier-protein:carbon-dioxide ligase (ADP-forming) (BTNCLi)
   Holocarboxylase (biotin covalent bound to Lys residue of apoC) + ATP + Bicarbonate -> ADP + Carboxybiotin-carboxyl-carrier protein + H+ + phosphate  (cytoplasm)
   Genes: ERR2221129.contigs.RAST.CDS.4504 and unknown gene and ERR2221129.contigs.RAST.CDS.4503 and unknown gene

Genes: ERR2221129.contigs.RAST.CDS.1616, ERR2221129.contigs.RAST.CDS.1615, ERR2221129.contigs.RAST.CDS.1655, ERR2221129.contigs.RAST.CDS.4504, ERR2221129.contigs.RAST.CDS.4503, ERR2221129.contigs.RAST.CDS.2125, ERR2221129.contigs.RAST.CDS.1617, ERR2221129.contigs.RAST.CDS.1612